A KEGG organism pathway
Organism: Populus trichocarpa (black cottonwood) (Eukaryotes > Plants > Eudicots > Willow family)
Genes are placed on KEGG's reference pathway by orthology. The organism may not use every step.

Reactions
- Phosphatidylcholine <=> Arachidonate. Phosphatidylcholine + H2O <=> 1-Acyl-sn-glycero-3-phosphocholine + Arachidonate (R01317, EC 3.1.1.4). Catalysed by secretory phospholipase A2: 7470103, 7485480; TAG lipase / steryl ester hydrolase / phospholipase A2 / LPA acyltransferase: 7464118, 7473582.
- Prostaglandin H2 <=> Prostaglandin E2 (R02265, EC 5.3.99.3). Catalysed by microsomal prostaglandin-E synthase 2: 18105559, 7493490, 7493986; cytosolic prostaglandin-E synthase: 7468746.
- Prostaglandin E2 => Prostaglandin F2alpha. Prostaglandin F2alpha + NADP+ <=> Prostaglandin E2 + NADPH + H+ (R02581, EC 1.1.1.184, 1.1.1.189). Catalysed by carbonyl reductase 1: 18104597, 7457587, 7484898.
- Leukotriene A4 => Leukotriene B4. Leukotriene A4 + H2O <=> Leukotriene B4 (R03057, EC 3.3.2.6). Catalysed by leukotriene-A4 hydrolase: 7457893, 7458629.
- Leukotriene C4 => Leukotriene D4. Leukotriene C4 + H2O <=> Leukotriene D4 + L-Glutamate (R09875, EC 3.4.19.14). Catalysed by gamma-glutamyltranspeptidase / glutathione hydrolase / leukotriene-C4 hydrolase: 18107664, 7467706, 7477120.

The pathway described above: Arachidonic acid metabolism - Populus trichocarpa (black cottonwood)
KEGG pathway pop00590
Class: Metabolism > Lipid metabolism
